Chorismate biosynthesis in Lwoffella lincolnii

Class: Metabolic intermediate biosynthesis. Proteins placed by automatic annotation (unreviewed entries).

Sub-pathway: chorismate from D-erythrose 4-phosphate and phosphoenolpyruvate
Step 1 of 7: 3-deoxy-7-phosphoheptulonate synthase (EC 2.5.1.54). Genes: B0682_00960 (A0A1T0CKD9)
  D-erythrose 4-phosphate + phosphoenolpyruvate + H2O = 7-phospho-2-dehydro-3-deoxy-D-arabino-heptonate + phosphate [RHEA:14717]
Step 2 of 7: 3-dehydroquinate synthase (EC 4.2.3.4). Genes: aroB (B0682_08035, A0A1T0CC59)
  7-phospho-2-dehydro-3-deoxy-D-arabino-heptonate = 3-dehydroquinate + phosphate [RHEA:21968]
Step 3 of 7: 3-dehydroquinate dehydratase (EC 4.2.1.10). Genes: aroQ (B0682_02210, A0A1T0CII0)
  3-dehydroquinate = 3-dehydroshikimate + H2O [RHEA:21096]
Step 4 of 7: shikimate dehydrogenase (NADP(+)) (EC 1.1.1.25). Genes: aroE (B0682_05225, A0A1T0CF64)
  shikimate + NADP(+) = 3-dehydroshikimate + NADPH + H(+) [RHEA:17737]
Step 5 of 7: shikimate kinase (EC 2.7.1.71). Genes: aroK (B0682_08045, A0A1T0CC06)
  shikimate + ATP = 3-phosphoshikimate + ADP + H(+) [RHEA:13121]
Step 6 of 7: 3-phosphoshikimate 1-carboxyvinyltransferase (EC 2.5.1.19). Genes: aroA (B0682_03790, A0A1T0CHF6)
  3-phosphoshikimate + phosphoenolpyruvate = 5-O-(1-carboxyvinyl)-3-phosphoshikimate + phosphate [RHEA:21256]
Step 7 of 7: chorismate synthase (EC 4.2.3.5). Genes: aroC (B0682_02315, A0A1T0CHC7)
  5-O-(1-carboxyvinyl)-3-phosphoshikimate = chorismate + phosphate [RHEA:21020]
